Dimethylallyl diphosphate biosynthesis in Rhodanobacter fulvus Jip2

Class: Isoprenoid biosynthesis. Proteins placed by automatic annotation (unreviewed entries).

Sub-pathway: dimethylallyl diphosphate from (2E)-4-hydroxy-3-methylbutenyl diphosphate
Step 1 of 1: 4-hydroxy-3-methylbut-2-enyl diphosphate reductase (EC 1.17.7.4). Genes: ispH (UU9_10664, I4VNZ0)
  isopentenyl diphosphate + 2 oxidized [2Fe-2S]-[ferredoxin] + H2O = (2E)-4-hydroxy-3-methylbut-2-enyl diphosphate + 2 reduced [2Fe-2S]-[ferredoxin] + 2 H(+) [RHEA:24488]
  dimethylallyl diphosphate + 2 oxidized [2Fe-2S]-[ferredoxin] + H2O = (2E)-4-hydroxy-3-methylbut-2-enyl diphosphate + 2 reduced [2Fe-2S]-[ferredoxin] + 2 H(+) [RHEA:24825]
